β-caryophyllene biosynthesis

Organism: Dioscorea rotundata
Source: DrotundataCyc enzyme list, placed on PMN pathways by enzyme name (computationally predicted pathway/genome database)

Identifier: PWY-6275
Pathway class: Sesquiterpenoid Biosynthesis
Linked pathways: (2E,6E)-farnesyl diphosphate -> trans, trans-farnesyl diphosphate biosynthesis
Evidence in the reference record: experimental
References: PMID 18574142

Summary (from the reference record of this pathway):
beta-caryophyllene is bicyclic sesquiterpenoid found in the essential oils of Cannabis sativa, Clove and rosemary. The beta-caryophyllene is the first dietary cannabinoid approved by FDA. It selectively binds to the cannabinoid receptor type 1 (CB1) and (CB2). It is used in the treatment regimens of inflamation, pain, osteoporosis and atheroscelerosis [PMID 18574142]. (E)-BCP is identified as a functional nonpsychoactive CB2 receptor ligand in foodstuff and as a macrocyclic antiinflammatory cannabinoid in Cannabis [PMID 18574142]. As a component of clove oil extracted from syzigium, used in herbal medicine to treat pain, it is shown to posses aneasthetic activity [PMID 11482764]. Since it is extensively used as a fragrance chemical in food and cosmetics, its allergen potential was evaluated and shown that it rapidly oxidizes upon exposure to air and the caryophyllene oxide can be a mild skin allergen [PMID 16226832]. The enzyme that catalyzes the cyclization of FPP to form beta-caryophyllene has been characterized from a number of plant species included maize where it has been shown that this trait was lost and regained during cycles of domestication [PMID 18296628].

Reaction steps:
1. (2E,6E)-farnesyl diphosphate => (-)-β-elemene + diphosphate (EC 4.2.3; RXN-8432)
   no enzyme is linked to this step in the database
2. (2E,6E)-farnesyl diphosphate => α-humulene + diphosphate (EC 4.2.3.104; RXN-8415)
   enzyme: alpha-humulene synthase, encoded by DRNTG_17875, DRNTG_07039
3. (2E,6E)-farnesyl diphosphate => (-)-β-caryophyllene + diphosphate (EC 4.2.3.57; RXN-8414)
   enzyme: alpha-humulene synthase, encoded by DRNTG_17875, DRNTG_07039
   enzyme: caryophyllene synthase, encoded by DRNTG_21259
   follows step 1

Genes (3): DRNTG_17875, DRNTG_07039, DRNTG_21259
